Nicotinate and nicotinamide metabolism - Shewanella decolorationis
KEGG pathway sdeo00760
Organism: Shewanella decolorationis (Prokaryotes > Bacteria > other Gammaproteobacteria > Shewanella)
Genes are placed on KEGG's reference pathway by orthology. The organism may not use every step.
Class: Metabolism > Metabolism of cofactors and vitamins

[NAD biosynthesis, aspartate => quinolinate => NAD (module M00115, complete in this genome)]
1. L-Aspartate => Iminoaspartate. L-Aspartate + Oxygen <=> Iminoaspartate + Hydrogen peroxide (R00481, EC 1.4.3.16). Catalysed by L-aspartate oxidase: nadB (D0436_16075).
2. Iminoaspartate => Quinolinate. Quinolinate + 2 H2O + Orthophosphate <=> Iminoaspartate + Glycerone phosphate (R04292, EC 2.5.1.72). Catalysed by quinolinate synthase: nadA (D0436_10080).
3. Quinolinate => Nicotinate D-ribonucleotide. Nicotinate D-ribonucleotide + Diphosphate + CO2 <=> Quinolinate + 5-Phospho-alpha-D-ribose 1-diphosphate (R03348, EC 2.4.2.19). Catalysed by nicotinate-nucleotide pyrophosphorylase (carboxylating): nadC (D0436_02965).
4. Nicotinate D-ribonucleotide <=> Deamino-NAD+. ATP + Nicotinate D-ribonucleotide <=> Diphosphate + Deamino-NAD+ (R03005, EC 2.7.7.18). Catalysed by nicotinate-nucleotide adenylyltransferase: nadD (D0436_06465).
5. Deamino-NAD+ => NAD+. ATP + Deamino-NAD+ + Ammonia <=> AMP + Diphosphate + NAD+ (R00189, EC 6.3.1.5). Catalysed by NAD+ synthase: nadE (D0436_12955).

[Further reactions]
- Succinate semialdehyde => Succinate. Succinate semialdehyde + NAD+ + H2O <=> Succinate + NADH + H+ (R00713, EC 1.2.1.16). Catalysed by succinate-semialdehyde dehydrogenase / glutarate-semialdehyde dehydrogenase: gabD (D0436_16380).
- Succinate semialdehyde => Succinate. Succinate semialdehyde + NADP+ + H2O <=> Succinate + NADPH + H+ (R00714, EC 1.2.1.16, 1.2.1.79). Catalysed by succinate-semialdehyde dehydrogenase / glutarate-semialdehyde dehydrogenase: gabD.
- Nicotinate D-ribonucleotide => Nicotinate D-ribonucleoside. Nicotinate D-ribonucleotide + H2O <=> Nicotinate D-ribonucleoside + Orthophosphate (R03346, EC 3.1.3.5). Catalysed by 5'-nucleotidase: D0436_07305; 5'-nucleotidase: D0436_13590; 5'/3'-nucleotidase: surE (D0436_16625); 5'-nucleotidase / UDP-sugar diphosphatase: ushA (D0436_13045).
- Nicotinate D-ribonucleoside <=> Nicotinate. Nicotinate D-ribonucleoside + Orthophosphate <=> Nicotinate + alpha-D-Ribose 1-phosphate + H+ (R02295, EC 2.4.2.1). Catalysed by purine-nucleoside phosphorylase: deoD (D0436_06745), deoD (D0436_13360).
- Deamino-NAD+ => Nicotinate D-ribonucleotide. Deamino-NAD+ + H2O <=> AMP + Nicotinate D-ribonucleotide (R03004, EC 3.6.1.9). Catalysed by nucleoside triphosphate diphosphatase: mazG (D0436_16660).
- NAD+ => Nicotinamide D-ribonucleotide. NAD+ + H2O <=> AMP + Nicotinamide D-ribonucleotide (R00103, EC 3.6.1.9). Catalysed by nucleoside triphosphate diphosphatase: mazG.
- Nicotinamide D-ribonucleotide <=> NAD+. ATP + Nicotinamide D-ribonucleotide <=> Diphosphate + NAD+ (R00137, EC 2.7.7.18). Catalysed by nicotinate-nucleotide adenylyltransferase: nadD.
- NAD+ => NADP+. ATP + NAD+ <=> ADP + NADP+ (R00104, EC 2.7.1.23). Catalysed by NAD+ kinase: nadK (D0436_15430).
- NAD+ => Nicotinamide. NAD+ + Histone N6-acetyl-L-lysine + H2O <=> Nicotinamide + Histone-L-lysine + O-Acetyl-ADP-ribose + H+ (R10633, EC 2.3.1.286). Catalysed by NAD-dependent protein deacetylase/lipoamidase: cobB (D0436_09530).
- NAD+ => Nicotinamide. NAD+ + Protein N6-acetyl-L-lysine + H2O <=> Nicotinamide + Protein lysine + O-Acetyl-ADP-ribose + H+ (R10634, EC 2.3.1.286). Catalysed by NAD-dependent protein deacetylase/lipoamidase: cobB.
- NAD+ <=> NADP+. NADPH + NAD+ + H+ <=> NADP+ + NADH + H+ (R13176, EC 7.1.1.1). Catalysed by proton-translocating NAD(P)+ transhydrogenase subunit alpha: D0436_05730; proton-translocating NAD(P)+ transhydrogenase subunit beta: pntB (D0436_05725).
- Nicotinamide D-ribonucleotide <=> Nicotinamide. Nicotinamide D-ribonucleotide + Diphosphate <=> Nicotinamide + 5-Phospho-alpha-D-ribose 1-diphosphate (R01271, EC 2.4.2.12). Catalysed by nicotinamide phosphoribosyltransferase: D0436_13120.
- Nicotinamide D-ribonucleotide => Nicotinate D-ribonucleotide. Nicotinamide D-ribonucleotide + H2O <=> Nicotinate D-ribonucleotide + Ammonia (R02322, EC 3.5.1.42). Catalysed by nicotinamide-nucleotide amidase: D0436_01525.
- Nicotinamide D-ribonucleotide => Nicotinamide-beta-riboside. Nicotinamide D-ribonucleotide + H2O <=> Nicotinamide-beta-riboside + Orthophosphate (R02323, EC 3.1.3.5). Catalysed by 5'-nucleotidase: D0436_07305; 5'-nucleotidase: D0436_13590; 5'/3'-nucleotidase: surE; 5'-nucleotidase / UDP-sugar diphosphatase: ushA.
- Nicotinamide-beta-riboside <=> Nicotinamide. Nicotinamide-beta-riboside + Orthophosphate <=> Nicotinamide + alpha-D-Ribose 1-phosphate (R02294, EC 2.4.2.1). Catalysed by purine-nucleoside phosphorylase: deoD.

[Compounds on the reference map, across all species]
NAD+; NADP+; Pyruvate; Succinate; L-Aspartate; Glycerone phosphate; Fumarate; Nicotinamide; Propanoate; Succinate semialdehyde; Nicotinate; 4-Aminobutanoate; Nicotinamide D-ribonucleotide; Nicotine; Deamino-NAD+; 2,3-Dimethylmaleate; 6-Hydroxynicotinate; (S)-6-Hydroxynicotine; 2,5-Dihydroxypyridine; Nicotinate D-ribonucleotide; 6-Hydroxypseudooxynicotine; Maleic acid; Maleamate; Methylitaconate; 1-Methylnicotinamide; 2-Methyleneglutarate; (R)-6-Hydroxynicotine; 2,6-Dihydroxypyridine; Nicotinamide-beta-riboside; 2,3,6-Trihydroxypyridine; (2R,3S)-2,3-Dimethylmalate; Quinolinate; 6-Oxo-1,4,5,6-tetrahydronicotinate; Nicotinurate; Iminoaspartate; Nicotinate D-ribonucleoside; N1-Methyl-2-pyridone-5-carboxamide; N1-Methyl-4-pyridone-5-carboxamide; 1-Methylpyrrolinium; 2,6-Dihydroxynicotinate; 2,6-Dihydroxypseudooxynicotine; 4-Methylaminobutyrate; 2,6-Dihydroxy-N-methylmyosmine; Blue pigment; 2-Formylglutarate; (R)-Nicotine; (S)-2-(Hydroxymethyl)glutarate; N-Formylmaleamic acid; 4-Oxo-1-(3-pyridyl)-1-butanone; 3-Succinoylpyridine; 6-Hydroxy-3-succinoylpyridine; Pseudooxynicotine; 3,3'-Bipyridine-2,2',5,5',6,6'-hexol; 5-(N-Methyl-4,5-dihydro-1H-pyrrol-2-yl)pyridin-2-ol; N-Methylmyosmine

[Modules complete in this genome]
- NAD biosynthesis, aspartate => quinolinate => NAD (M00115)

[Related pathways]
- Citrate cycle (TCA cycle); Alanine, aspartate and glutamate metabolism; Tryptophan metabolism; Pyruvate metabolism; C5-Branched dibasic acid metabolism
